RNA processing > pre-mRNA splicing > U2-type-intron-specific major spliceosome > U5 small nuclear ribonucleoprotein particle (snRNP) > protein factor (U5-15kDa/YLS8)
Triticum turgidum, MapMan bin assignment (PLAZA 5.0)

Identifier: 16.2.1.4.1
Parent bin: RNA processing > pre-mRNA splicing > U2-type-intron-specific major spliceosome > U5 small nuclear ribonucleoprotein particle (snRNP)

Genes assigned to this bin (6):
TRITD1Av1G047680, TRITD1Av1G193170, TRITD1Bv1G104860, TRITD1Bv1G183390, TRITD2Bv1G256070, TRITD3Bv1G212310
